Organism: Avicennia marina
Source: MapMan bin assignment (PLAZA 5.0)

Methylase (2):
MSTRG.19531, MSTRG.6041

Methylase (2):
MSTRG.10095, MSTRG.3915

TDRD3-TOP3B reader complex (2):
MSTRG.19609, MSTRG.420

MapMan bin: Chromatin organisation > post-translational histone modification > histone arginine methylation
Identifier: 12.3.4
Parent bin: Chromatin organisation > post-translational histone modification
Child terms with annotated genes: Chromatin organisation > post-translational histone modification > histone arginine methylation > histone methylase (PRMT1) (2); Chromatin organisation > post-translational histone modification > histone arginine methylation > histone methylase (PRMT4) (2); Chromatin organisation > post-translational histone modification > histone arginine methylation > TDRD3-TOP3B methyl-arginine reader complex (2)
